Oxidative Phosphorylation in Defluviimonas alba cai42
Subsystem of EMBL GEMs Defluviimonas alba cai42, a genome-scale metabolic model of Defluviimonas alba cai42. It holds 26 reactions and 31 genes.
The model file names no subsystems; reactions are grouped by the subsystem or pathway that their identifiers have in BiGG, VMH, KEGG or MetaCyc, so a group may be only a fragment of its pathway.

1. Cytochrome oxidase bd (ubiquinol-8: 2 protons) (CYTBD)
   2 H+ [cytosol] + 0.5 O2 [cytosol] + Ubiquinol-8 [cytosol] => H2O [cytosol] + Ubiquinone-8 [cytosol] + 2 H+ [extracellular space]
   Genes: WP_066812877.1 and WP_066816255.1

2. Cytochrome oxidase bd (ubiquinol-8: 2 protons) (periplasm) (CYTBDpp)
   2 H+ [cytosol] + 0.5 O2 [cytosol] + Ubiquinol-8 [cytosol] => H2O [cytosol] + Ubiquinone-8 [cytosol] + 2 H+ [periplasm]
   Genes: (WP_066811711.1 and WP_084739486.1) or (WP_066812877.1 and WP_066812879.1) or (WP_066812877.1 and WP_066816255.1)

3. Glycerol-3-phosphate dehydrogenase (ubiquinone-8) (G3PD5)
   Glycerol 3-phosphate + Ubiquinone-8 => Dihydroxyacetone phosphate + Ubiquinol-8  (cytosol)
   Genes: WP_066811509.1

4. Glucose dehydrogenase (ubiquinone-8 as acceptor) (periplasm) (GLCDpp)
   Ubiquinone-8 [cytosol] + D-Glucose [periplasm] + H2O [periplasm] => Ubiquinol-8 [cytosol] + D-Gluconate [periplasm] + H+ [periplasm]
   Genes: WP_066809665.1 or WP_066814998.1

5. Hydrogenase (ubiquinone-8: 2 protons) (HYD1)
   2 H+ [cytosol] + H2 [cytosol] + Ubiquinone-8 [cytosol] => Ubiquinol-8 [cytosol] + 2 H+ [extracellular space]
   Genes: WP_066811891.1 and WP_066811893.1 and WP_066811897.1

6. Hydrogenase (ubiquinone-8: 2 protons) (periplasm) (HYD1pp)
   2 H+ [cytosol] + H2 [cytosol] + Ubiquinone-8 [cytosol] => Ubiquinol-8 [cytosol] + 2 H+ [periplasm]
   Genes: WP_066811891.1 and WP_066811893.1 and WP_066811897.1

7. L-Lactate dehydrogenase (ubiquinone) (L_LACD2), EC 1.1.2.3
   L-Lactate + Ubiquinone-8 => Pyruvate + Ubiquinol-8  (cytosol)
   Genes: WP_066810043.1

8. NADH dehydrogenase (ubiquinone-8 ) (NADH5)
   H+ + NADH + Ubiquinone-8 => NAD+ + Ubiquinol-8  (cytosol)
   Genes: WP_066816201.1 or WP_084739589.1

9. NADPH Quinone Reductase (Ubiquinone-8) (NADPHQR2)
   H+ + NADPH + Ubiquinone-8 => NADP+ + Ubiquinol-8  (cytosol)
   Genes: WP_066812037.1 or WP_066816973.1

10. NAD transhydrogenase (NADTRHD), EC 1.6.1.3
   NAD+ + NADPH => NADH + NADP+  (cytosol)
   Genes: WP_066813494.1 and WP_066813496.1

11. Nitrite Reductase (NADH) (NTRIR2x), EC 1.7.1.4
   5 H+ + 3 NADH + Nitrite => 2 H2O + 3 NAD+ + Ammonium  (cytosol)
   Genes: WP_066809817.1 and WP_066809818.1

12. QRr
   H+ + NADPH + Ubiquinone => NADP+ + Ubiquinol  (cytosol)
   Genes: WP_066817850.1

13. NAD(P) transhydrogenase (THD2), EC 1.6.1.1
   NADH [cytosol] + NADP+ [cytosol] + 2 H+ [extracellular space] => 2 H+ [cytosol] + NAD+ [cytosol] + NADPH [cytosol]
   Genes: WP_066813494.1 and WP_066813496.1

14. NAD(P) transhydrogenase (periplasm) (THD2pp), EC 1.6.1.1
   NADH [cytosol] + NADP+ [cytosol] + 2 H+ [periplasm] => 2 H+ [cytosol] + NAD+ [cytosol] + NADPH [cytosol]
   Genes: WP_066813494.1 and WP_066813496.1

15. Thioredoxin reductase (NADPH) (TRDR), EC 1.8.1.9
   H+ + NADPH + Oxidized thioredoxin => NADP+ + Reduced thioredoxin  (cytosol)
   Genes: WP_066808642.1 or WP_066810989.1 or WP_066814285.1 or WP_066817620.1 or (WP_066810989.1 and WP_066814285.1) or (WP_066810989.1 and WP_066817312.1) or (WP_066810989.1 and WP_066817620.1)

16. CYO1a
   2 H+ [cytosol] + 2 Ferricytochrome c [cytosol] + Ubiquinol [cytosol] => 2 H+ [extracellular space] + 2 Ferrocytochrome c C42H53FeN8O6S2 [cytosol] + Ubiquinone [cytosol]

17. CYO1b
   0.5 O2 + 2 Ferrocytochrome c C42H53FeN8O6S2 => H2O + 2 Ferricytochrome c  (cytosol)
   Genes: WP_066815339.1 and WP_066818473.1 and WP_066818646.1 and WP_066818649.1

18. Cytochrome oxidase bd (menaquinol-8: 2 protons) (periplasm) (CYTBD2pp)
   2 H+ [cytosol] + Menaquinol 8 [cytosol] + 0.5 O2 [cytosol] => H2O [cytosol] + Menaquinone 8 [cytosol] + 2 H+ [periplasm]
   Genes: WP_066812877.1 and WP_066812879.1

19. Hydrogenase (menaquinone8: 2 protons) (periplasm) (HYD2pp)
   2 H+ [cytosol] + H2 [cytosol] + Menaquinone 8 [cytosol] => Menaquinol 8 [cytosol] + 2 H+ [periplasm]
   Genes: WP_066811891.1 and WP_066811893.1 and WP_066811897.1

20. L-Lactate dehydrogenase (menaquinone) (L_LACD3), EC 1.1.2.3
   L-Lactate + Menaquinone 8 => Menaquinol 8 + Pyruvate  (cytosol)
   Genes: WP_066810043.1

21. NADH dehydrogenase (menaquinone-8 & 0 protons) (NADH10)
   H+ + Menaquinone 8 + NADH => Menaquinol 8 + NAD+  (cytosol)
   Genes: WP_066808838.1 or WP_066816201.1 or WP_084739589.1

22. NADPH Quinone Reductase (Menaquinone-8) (NADPHQR3)
   H+ + Menaquinone 8 + NADPH => Menaquinol 8 + NADP+  (cytosol)
   Genes: WP_066808838.1

23. Dimethyl sulfoxide reductase (Demethylmenaquinol 8) (DMSOR2e)
   2-Demethylmenaquinol 8 [cytosol] + Dimethyl sulfoxide [extracellular space] => 2-Demethylmenaquinone 8 [cytosol] + Dimethyl sulfide [extracellular space] + H2O [extracellular space]

24. Hydrogenase (Demethylmenaquinone-8: 2 protons) (HYD3), EC 1.18.99.1
   2-Demethylmenaquinone 8 [cytosol] + 2 H+ [cytosol] + H2 [cytosol] => 2-Demethylmenaquinol 8 [cytosol] + 2 H+ [extracellular space]
   Genes: WP_066811891.1 and WP_066811893.1 and WP_066811897.1

25. Hydrogenase (Demethylmenaquinone-8: 2 protons) (periplasm) (HYD3pp), EC 1.18.99.1
   2-Demethylmenaquinone 8 [cytosol] + 2 H+ [cytosol] + H2 [cytosol] => 2-Demethylmenaquinol 8 [cytosol] + 2 H+ [periplasm]
   Genes: WP_066811891.1 and WP_066811893.1 and WP_066811897.1

26. NADH dehydrogenase (demethylmenaquinone-8 & 0 protons) (NADH9)
   2-Demethylmenaquinone 8 + H+ + NADH => 2-Demethylmenaquinol 8 + NAD+  (cytosol)
   Genes: WP_066816201.1 or WP_084739589.1

Genes: WP_066815339.1, WP_066818473.1, WP_066818646.1, WP_066818649.1, WP_066812877.1, WP_066816255.1, WP_066812879.1, WP_066811711.1, WP_084739486.1, WP_066811509.1, WP_066809665.1, WP_066814998.1, WP_066811891.1, WP_066811893.1, WP_066811897.1, WP_066810043.1, WP_066808838.1, WP_066816201.1, WP_084739589.1, WP_066812037.1, WP_066816973.1, WP_066813494.1, WP_066813496.1, WP_066809817.1, WP_066809818.1, WP_066817850.1, WP_066808642.1, WP_066810989.1, WP_066814285.1, WP_066817620.1, WP_066817312.1